MapMan bin: Cell wall organisation > cellulose > cellulose-hemicellulose network assembly > regulatory protein (COB)
Species: Olea europaea
Database: MapMan bin assignment (PLAZA 5.0)
Identifier: 21.1.2.2
Parent bin: Cell wall organisation > cellulose > cellulose-hemicellulose network assembly

Genes assigned to this bin (14):
Oeu002957.1, Oeu004421.1, Oeu006435.1, Oeu007075.1, Oeu010055.1, Oeu014256.1, Oeu014543.1, Oeu033403.1, Oeu042918.1, Oeu051027.1, Oeu055644.1, Oeu057210.1, Oeu061712.1, Oeu062609.1
